Isoprenoid biosynthesis in Candidatus Symbiobacter mobilis CR

Genome GCF_000477435.1 (Betaproteobacteria); 8 of 18 orthologous groups present.

- GpsA, Glycerol-3-phosphate dehydrogenase (COG0240; EC 1.1.1.94): CENROD_RS03485 (WP_022771713.1, 382 aa)
  (1) sn-glycerol 3-phosphate + NAD(+) = dihydroxyacetone phosphate + NADH + H(+). (2) sn-glycerol 3-phosphate + NADP(+) = dihydroxyacetone phosphate + NADPH + H(+)
- Dxr, 1-deoxy-D-xylulose 5-phosphate reductoisomerase (COG0743; EC 1.1.1.267): CENROD_RS00110 (WP_022770989.1, 409 aa)
  2-C-methyl-D-erythritol 4-phosphate + NADP(+) = 1-deoxy-D-xylulose 5-phosphate + NADPH + H(+)
- IspA, Geranylgeranyl pyrophosphate synthase (COG0142; EC 2.5.1.10): CENROD_RS03885 (WP_081699810.1, 309 aa), CENROD_RS11750 (WP_238551862.1, 341 aa)
  isopentenyl diphosphate + (2E)-geranyl diphosphate = (2E,6E)-farnesyl diphosphate + diphosphate
- IspD, 2-C-methyl-D-erythritol 4-phosphate cytidylyltransferase (COG1211; EC 2.7.7.60): CENROD_RS09515 (WP_238551775.1, 266 aa)
  2-C-methyl-D-erythritol 4-phosphate + CTP + H(+) = 4-CDP-2-C-methyl-D-erythritol + diphosphate
- IspE, 4-diphosphocytidyl-2-C-methyl-D-erythritol 2-phosphate synthase (COG1947; EC 2.7.1.148): CENROD_RS05265 (WP_022772083.1, 288 aa)
  4-CDP-2-C-methyl-D-erythritol + ATP = 4-CDP-2-C-methyl-D-erythritol 2-phosphate + ADP + H(+)
- IspF, 2-C-methyl-D-erythritol 2,4-cyclodiphosphate synthase (COG0245; EC 4.6.1.12): CENROD_RS09520 (WP_022775269.1, 176 aa)
  4-CDP-2-C-methyl-D-erythritol 2-phosphate = 2-C-methyl-D-erythritol 2,4-cyclic diphosphate + CMP
- IspG, 4-hydroxy-3-methylbut-2-enyl diphosphate synthase IspG/GcpE (COG0821; EC 1.17.7.1;EC 1.17.7.3): CENROD_RS08320 (WP_238551765.1, 424 aa)
  (2E)-4-hydroxy-3-methylbut-2-enyl diphosphate + 2 oxidized [2Fe-2S]-[ferredoxin] + H2O = 2-C-methyl-D-erythritol 2,4-cyclic diphosphate + 2 reduced [2Fe-2S]-[ferredoxin] + H(+); (2E)-4-hydroxy-3-methylbut-2-enyl diphosphate + oxidized [flavodoxin] + H2O + 2 H(+) = 2-C-methyl-D-erythritol 2,4-cyclic diphosphate + reduced [flavodoxin]
- IspH, 4-Hydroxy-3-methylbut-2-enyl diphosphate reductase IspH (COG0761; EC 1.17.7.4): CENROD_RS11940 (WP_022776638.1, 326 aa)
  (1) isopentenyl diphosphate + 2 oxidized [2Fe-2S]-[ferredoxin] + H2O = (2E)-4-hydroxy-3-methylbut-2-enyl diphosphate + 2 reduced [2Fe-2S]-[ferredoxin] + 2 H(+). (2) dimethylallyl diphosphate + 2 oxidized [2Fe-2S]-[ferredoxin] + H2O = (2E)-4-hydroxy-3-methylbut-2-enyl diphosphate + 2 reduced [2Fe-2S]-[ferredoxin] + 2 H(+)
Not found in this genome: GlpA (COG0578), DAK1 (COG2376), GldA (COG0371), PksG (COG3425), HMG1 (COG1257), ERG12 (COG1577), ERG8 (COG3890), MVD1 (COG3407), Idi (COG1443), LldD (COG1304)
